Organism: Oceanodroma tethys. Proteins placed by automatic annotation (unreviewed entries).

Sub-pathway: phosphatidylcholine from phosphocholine
Step 1 of 2: choline-phosphate cytidylyltransferase (EC 2.7.7.15). Genes: Pcyt1a (HYDTET_R13920, A0A7K9MAB5), Pcyt1b (HYDTET_R06902, A0A7K9MQN9)
  phosphocholine + CTP + H(+) = CDP-choline + diphosphate [RHEA:18997]

Not placed at a step:
Member. Genes: Pemt (HYDTET_R10780, A0A7K9MQC8)
  1,2-di-(9Z,12Z,15Z-octadecatrienoyl)-sn-glycero-3-phospho-N-methylethanolamine + S-adenosyl-L-methionine = 1,2-di-(9Z,12Z,15Z-octadecatrienoyl)-sn-glycero-3-phospho-N,N-dimethylethanolamine + S-adenosyl-L-homocysteine + H(+) [RHEA:70755]
  1,2-di-(9Z-octadecenoyl)-sn-glycero-3-phospho-N-methylethanolamine + S-adenosyl-L-methionine = 1,2-di-(9Z-octadecenoyl)-sn-glycero-3-phospho-N,N-dimethylethanolamine + S-adenosyl-L-homocysteine + H(+) [RHEA:46112]
  1,2-di-(9Z,12Z-octadecadienoyl)-sn-glycero-3-phospho-N,N-dimethylethanolamine + S-adenosyl-L-methionine = 1,2-di-(9Z,12Z-octadecadienoyl)-sn-glycero-3-phosphocholine + S-adenosyl-L-homocysteine + H(+) [RHEA:70747]
  1,2-di-(9Z-octadecenoyl)-sn-glycero-3-phosphoethanolamine + S-adenosyl-L-methionine = 1,2-di-(9Z-octadecenoyl)-sn-glycero-3-phospho-N-methylethanolamine + S-adenosyl-L-homocysteine + H(+) [RHEA:70619]
  1-hexadecanoyl-2-(4Z,7Z,10Z,13Z,16Z,19Z-docosahexaenoyl)-sn-glycero-3-phospho-N-methylethanolamine + S-adenosyl-L-methionine = 1-hexadecanoyl-2-(4Z,7Z,10Z,13Z,16Z,19Z-docosahexaenoyl)-sn-glycero-3-phospho-N,N-dimethylethanolamine + S-adenosyl-L-homocysteine + H(+) [RHEA:70767]
  1,2-di-(9Z,12Z,15Z-octadecatrienoyl)-sn-glycero-3-phospho-N,N-dimethylethanolamine + S-adenosyl-L-methionine = 1,2-di-(9Z,12Z,15Z-octadecatrienoyl)-sn-glycero-3-phosphocholine + S-adenosyl-L-homocysteine + H(+) [RHEA:70759]
  1,2-di-(9Z,12Z-octadecadienoyl)-sn-glycero-3-phosphoethanolamine + S-adenosyl-L-methionine = 1,2-di-(9Z,12Z-octadecadienoyl)-sn-glycero-3-phospho-N-methylethanolamine + S-adenosyl-L-homocysteine + H(+) [RHEA:70739]
  1-hexadecanoyl-2-(4Z,7Z,10Z,13Z,16Z,19Z-docosahexaenoyl)-sn-glycero-3-phospho-N,N-dimethylethanolamine + S-adenosyl-L-methionine = 1-hexadecanoyl-2-(4Z,7Z,10Z,13Z,16Z,19Z-docosahexaenoyl)-sn-glycero-3-phosphocholine + S-adenosyl-L-homocysteine + H(+) [RHEA:70771]
  1,2-di-(9Z,12Z-octadecadienoyl)-sn-glycero-3-phospho-N-methylethanolamine + S-adenosyl-L-methionine = 1,2-di-(9Z,12Z-octadecadienoyl)-sn-glycero-3-phospho-N,N-dimethylethanolamine + S-adenosyl-L-homocysteine + H(+) [RHEA:70743]
  1,2-di-(9Z,12Z,15Z-octadecatrienoyl)-sn-glycero-3-phosphoethanolamine + S-adenosyl-L-methionine = 1,2-di-(9Z,12Z,15Z-octadecatrienoyl)-sn-glycero-3-phospho-N-methylethanolamine + S-adenosyl-L-homocysteine + H(+) [RHEA:70751]
  1-hexadecanoyl-2-(4Z,7Z,10Z,13Z,16Z,19Z-docosahexaenoyl)-sn-glycero-3-phosphoethanolamine + S-adenosyl-L-methionine = 1-hexadecanoyl-2-(4Z,7Z,10Z,13Z,16Z,19Z-docosahexaenoyl)-sn-glycero-3-phospho-N-methylethanolamine + S-adenosyl-L-homocysteine + H(+) [RHEA:70763]
  1,2-di-(9Z-octadecenoyl)-sn-glycero-3-phospho-N,N-dimethylethanolamine + S-adenosyl-L-methionine = 1,2-di-(9Z-octadecenoyl)-sn-glycero-3-phosphocholine + S-adenosyl-L-homocysteine + H(+) [RHEA:70623]

Pathway: phosphatidylcholine biosynthesis (phospholipid metabolism) in Oceanodroma tethys.
